Tryptophan metabolism in Syntrophus aciditrophicus SB
Subsystem of AGORA2 Syntrophus aciditrophicus SB, a genome-scale metabolic model of Syntrophus aciditrophicus SB, version 2.01. It holds 10 reactions and 15 genes.

1. Acetyl Coenzyme A C-Acetyltransferase (ACACT1r), EC 2.3.1.9
   2 Acetyl-CoA ⇌ Acetoacetyl-CoA + CoA  (cytosol)
   Genes: (SYN_RS14110 or SYN_RS12490) or (SYN_RS14110 or SYN_RS12490)
   Rhea 21039; KEGG R00238; MetaNetX MNXR95194

2. anthranilate synthase (ANS), EC 4.1.3.27
   chorismate + L-glutamine → anthranilate + L-glutamate + H+ + Pyruvate  (cytosol)
   Genes: SYN_RS08720 and SYN_RS08715
   MetaNetX MNXR32743

3. anthranilate phosphoribosyltransferase (ANPRT), EC 2.4.2.18
   anthranilate + 5-Phospho-alpha-D-ribose 1-diphosphate → Diphosphate + N-(5-Phospho-D-ribosyl)anthranilate  (cytosol)
   Genes: SYN_RS02090 or SYN_RS08710
   MetaNetX MNXR68365

4. phosphoribosylanthranilate isomerase (PRAI), EC 5.3.1.24
   N-(5-Phospho-D-ribosyl)anthranilate ⇌ 1-(2-Carboxyphenylamino)-1-deoxy-D-ribulose 5-phosphate  (cytosol)
   Genes: SYN_RS02100 or SYN_RS08700 or SYN_RS04200
   MetaNetX MNXR4422

5. indole-3-glycerol-phosphate synthase (IGPS), EC 4.1.1.48
   1-(2-Carboxyphenylamino)-1-deoxy-D-ribulose 5-phosphate + H+ → C-(3-Indolyl)-glycerol 3-phosphate + CO2 + H2O  (cytosol)
   Genes: SYN_RS08705 or SYN_RS02095
   MetaNetX MNXR3091

6. tryptophan synthase (indoleglycerol phosphate) (TRPS1), EC 4.2.1.20
   C-(3-Indolyl)-glycerol 3-phosphate + L-serine → Glyceraldehyde 3-phosphate + H2O + L-tryptophan  (cytosol)
   Genes: (SYN_RS12225 or SYN_RS08690) and SYN_RS08695
   MetaNetX MNXR7565

7. (1S,2R)-1-C-(indol-3-yl)glycerol 3-phosphate (TRPS3r), EC 4.2.1.20
   C-(3-Indolyl)-glycerol 3-phosphate ⇌ Glyceraldehyde 3-phosphate + Indole  (cytosol)
   Genes: (SYN_RS08690 or SYN_RS12225) and SYN_RS08695
   MetaNetX MNXR9546

8. tryptophan synthase (indole) (TRPS2), EC 4.2.1.122, 4.2.1.20
   Indole + L-serine → H2O + L-tryptophan  (cytosol)
   Genes: (SYN_RS08690 or SYN_RS12225) and SYN_RS08695

9. Tryptophanase (L-tryptophan) irreversible (TRPAS2i)
   H2O + L-tryptophan → Indole + Ammonium + Pyruvate  (cytosol)
   Genes: SYN_RS04535

10. anthranilate synthase 2 (ANS2), EC 4.1.3.27
   chorismate + Ammonium → anthranilate + H2O + H+ + Pyruvate  (cytosol)
   Genes: SYN_RS08720 and SYN_RS08715
   MetaNetX MNXR81688